Monobactam biosynthesis - Bacterioplanes sanyensis
KEGG pathway bsan00261
Organism: Bacterioplanes sanyensis (Prokaryotes > Bacteria > other Gammaproteobacteria > Bacterioplanes)
Derived from the reference map by orthology, which does not show that the pathway is active here.
Class: Metabolism > Biosynthesis of other secondary metabolites

Monobactams are beta-lactam antibiotics containing a monocyclic beta-lactam nucleus, which is structurally different from penicillin and cephalosporin core structures with another fused ring. This diagram shows biosynthesis of nocardicin A, a naturally occurring monobactam, via the pentapeptide formed by condensation of L-4-hydroxyphenylglycine (L-pHPG), L-arginine and L-serine. Other naturally occurring monobactams are also shown but the biosynthetic pathway is not yet fully characterized. Sulfazecin and other 3-aminomonobactamic acid derivatives are derived from serine or threonine, and tabtoxinine-beta-lactam is a phytotoxin. Aztreonam, a synthetic monobactam originally isolated as SQ 26,180 from Chromobacterium violaceum, is the first clinically used monobactam.

[Reactions]
* L-Aspartate => 4-Phospho-L-aspartate. ATP + L-Aspartate <=> ADP + 4-Phospho-L-aspartate (R00480, EC 2.7.2.4). Catalysed by aspartate kinase: CHH28_02320, CHH28_08845.
* Sulfate => Adenylyl sulfate. ATP + Sulfate <=> Diphosphate + Adenylyl sulfate (R00529, EC 2.7.7.4). Catalysed by sulfate adenylyltransferase subunit 1: CHH28_12280; sulfate adenylyltransferase subunit 2: CHH28_04280, CHH28_12285.
* Pyruvate + L-Aspartate 4-semialdehyde => (2S,4S)-4-Hydroxy-2,3,4,5-tetrahydrodipicolinate. L-Aspartate 4-semialdehyde + Pyruvate <=> (2S,4S)-4-Hydroxy-2,3,4,5-tetrahydrodipicolinate + H2O (R10147, EC 4.3.3.7). Catalysed by 4-hydroxy-tetrahydrodipicolinate synthase: CHH28_12640.
* (2S,4S)-4-Hydroxy-2,3,4,5-tetrahydrodipicolinate => 2,3,4,5-Tetrahydrodipicolinate. 2,3,4,5-Tetrahydrodipicolinate + NAD+ + H2O <=> (2S,4S)-4-Hydroxy-2,3,4,5-tetrahydrodipicolinate + NADH + H+ (R04198, EC 1.17.1.8). Catalysed by 4-hydroxy-tetrahydrodipicolinate reductase: CHH28_00540.
* (2S,4S)-4-Hydroxy-2,3,4,5-tetrahydrodipicolinate => 2,3,4,5-Tetrahydrodipicolinate. 2,3,4,5-Tetrahydrodipicolinate + NADP+ + H2O <=> (2S,4S)-4-Hydroxy-2,3,4,5-tetrahydrodipicolinate + NADPH + H+ (R04199, EC 1.17.1.8). Catalysed by 4-hydroxy-tetrahydrodipicolinate reductase: CHH28_00540.

[Other genes on the map]
* asd (CHH28_15100): aspartate-semialdehyde dehydrogenase [K00133; EC 1.2.1.11]

[Compounds on the reference map, across all species]
S-Adenosyl-L-methionine; Pyruvate; L-Aspartate; Sulfate; L-Arginine; L-Serine; L-Tyrosine; L-Threonine; Adenylyl sulfate; L-Aspartate 4-semialdehyde; Isonocardicin A; 3-(4-Hydroxyphenyl)pyruvate; Nocardicin E; Nocardicin A; 4-Phospho-L-aspartate; (S)-4-Hydroxymandelate; 4-Hydroxyphenylglyoxylate; 2,3,4,5-Tetrahydrodipicolinate; N-Acetyl-L-2-amino-6-oxopimelate; L-4-Hydroxyphenylglycine; SQ 26180; Nocardicin C; Isonocardicin C; Nocardicin G; (2S,4S)-4-Hydroxy-2,3,4,5-tetrahydrodipicolinate; C20911; C20912; C20913; C20914; C20915; C20916; Tabtoxin; Tabtoxinine-beta-lactam; Isotabtoxin; Tabtoxinine-delta-lactam; N1-Acetyl-tabtoxinine-beta-lactam; Sulfazecin; MM 42842; 3alpha-Hydroxy-3-aminoacylmonobactamic acid

[Related pathways]
* Alanine, aspartate and glutamate metabolism; Glycine, serine and threonine metabolism; Lysine biosynthesis; Phenylalanine, tyrosine and tryptophan biosynthesis
